Organism: Rattus norvegicus (translated from human by orthology)

Regulation collected from pathway and interaction resources:
1. [this gene product] ([this gene product]) activates [this gene product] [HINT, HPRD, IntAct, Kinexus, Lit-BM-17, PhosphoSite, SIGNOR, SPIKE, dbPTM, iPTMnet, phosphoELM; PMID 15001356, 18082144, 18239682, 21487036, 23146908, 26486226, 27133022, 30033129, 9488481, 15611134, 16325270, 17158456, 31693874, 15367680, 20854903]
2. Rock1 activates [this gene product] [Kinexus, PhosphoSite, REACH, SIGNOR, SPIKE, Sparser, dbPTM, iPTMnet, phosphoELM; PMID 15611134, 20854903, 25769953, 25723491, 17158456, 16325270, 18239682]
3. Prkcz (Protein kinase C zeta type) acts on [this gene product] [HPRD, PhosphoPoint; PMID 12242277]
4. Ulk1 activates [this gene product] [SPIKE; PMID 21169990]
5. Foxp3 regulates transcription of [this gene product] [HTRIdb; PMID 20554955]
6. Phosphorylation at Thr180 by [this gene product] [KEA, PhosphoSite, SIGNOR, phosphoELM; PMID 15611134]
7. Phosphorylation at Thr225 by [this gene product] [KEA, PhosphoSite, SIGNOR, phosphoELM; PMID 15611134]
8. Phosphorylation at Thr265 by Rock1 [KEA, PhosphoSite, REACH, Sparser, dbPTM, phosphoELM; PMID 15611134, 25769953, 16325270, 17158456, 18239682]; [this gene product] [KEA, PhosphoSite, RLIMS-P, SIGNOR, phosphoELM; PMID 15611134, 16325270]
9. Phosphorylation at Ser301 by [this gene product] [SIGNOR; PMID 15611134]
10. Phosphorylation at Ser306 by [this gene product] [SIGNOR; PMID 15611134]
11. Phosphorylation at Ser313 by [this gene product] [KEA, PhosphoSite, SIGNOR, phosphoELM; PMID 15611134]
12. Binding partners, no direction known: A6ITB5 [HINT, IntAct; PMID 32707033, 33961781, 35271311]; Rad21 [InnateDB, Lit-BM-17; PMID 22145905]

Target: Dapk3
Identifier: O88764
Protein name: Death-associated protein kinase 3